A KEGG organism pathway
Organism: Aerococcus viridans (Prokaryotes > Bacteria > Bacilli > Aerococcus)
Projected from a reference pathway through KEGG orthologs, so not all of it need apply to this organism.

Genes
* AWM76_01110: preprotein translocase subunit SecE [K03073]
* AWM76_04815: preprotein translocase subunit SecG [K03075]
* AWM76_02060: preprotein translocase subunit SecY [K03076]
* AWM76_06740: preprotein translocase subunit YajC [K03210]
* AWM76_03670: hypothetical protein [K03217]
* AWM76_00235: hypothetical protein [K03217]
* AWM76_09395: preprotein translocase subunit SecA [K03070; EC 7.4.2.8]
* AWM76_06970: signal recognition particle-docking protein FtsY [K03110]
* AWM76_06935: signal recognition particle [K03106; EC 3.6.5.4]

Name of this pathway: Bacterial secretion system - Aerococcus viridans
KEGG pathway avs03070
Class: Environmental Information Processing > Membrane transport
